AGORA2 Roseburia faecis ERR2230155: Thiamine metabolism
Organism: Roseburia faecis ERR2230155
8 reactions and 12 genes.

reaction | equation | compartment | EC | gene rule | PMID
AHMMPS: 4-amino-5-hydroxymethyl-2-methylpyrimidine synthetase | 5-amino-1-(5-phospho-D-ribosyl)imidazole + H2O → 4-Amino-5-hydroxymethyl-2-methylpyrimidine + glycolaldehyde + 0.5 O2 + phosphate | cytosol | - | ERR2230155.contigs.RAST.CDS.1465 | -
HMPK1: hydroxymethylpyrimidine kinase (ATP) | 4-Amino-5-hydroxymethyl-2-methylpyrimidine + ATP → 4-Amino-2-methyl-5-phosphomethylpyrimidine + ADP + H+ | cytosol | 2.7.1.49 | ERR2230155.contigs.RAST.CDS.3023 or ERR2230155.contigs.RAST.CDS.668 | -
PMPK: phosphomethylpyrimidine kinase | 4-Amino-2-methyl-5-phosphomethylpyrimidine + ATP → 2-Methyl-4-amino-5-hydroxymethylpyrimidine diphosphate + ADP | cytosol | 2.7.4.7 | ERR2230155.contigs.RAST.CDS.3023 or ERR2230155.contigs.RAST.CDS.668 | -
TMPPP: thiamine-phosphate diphosphorylase | 2-Methyl-4-amino-5-hydroxymethylpyrimidine diphosphate + 4-Methyl-5-(2-phosphoethyl)-thiazole + H+ → Diphosphate + Thiamin monophosphate | cytosol | 2.5.1.3 | ERR2230155.contigs.RAST.CDS.1104 | -
AMPMS2: 4-amino-2-methyl-5-phosphomethylpyrimidine synthetase | 5-amino-1-(5-phospho-D-ribosyl)imidazole + H2O + NAD+ → 4-Amino-2-methyl-5-phosphomethylpyrimidine + 2 Formate + 3 H+ + NADH | cytosol | - | - | -
HETZK: hydroxyethylthiazole kinase | 4-Methyl-5-(2-hydroxyethyl)-thiazole + ATP → 4-Methyl-5-(2-phosphoethyl)-thiazole + ADP + H+ | cytosol | 2.7.1.50 | ERR2230155.contigs.RAST.CDS.1106 | -
THZPSN: thiazole phosphate synthesis | ATP + L-cysteine + 1-deoxy-D-xylulose 5-phosphate + L-tyrosine → 4-Hydroxy-benzyl alcohol + 4-Methyl-5-(2-phosphoethyl)-thiazole + L-alanine + AMP + CO2 + H2O + H+ + Diphosphate | cytosol | - | ERR2230155.contigs.RAST.CDS.3549 and ERR2230155.contigs.RAST.CDS.804 and unknown genes and (ERR2230155.contigs.RAST.CDS.2430 or ERR2230155.contigs.RAST.CDS.1531 or ERR2230155.contigs.RAST.CDS.3600 or ERR2230155.contigs.RAST.CDS.989) | -
TMDPK: Thiamin Pyrophosphokinase (Ec 2.7.6.2) | ATP + Thiamin → AMP + H+ + Thiamine diphosphate | cytosol | 2.7.6.2 | ERR2230155.contigs.RAST.CDS.2941 | -